Protein biosynthesis > ribosome biogenesis > rRNA biosynthesis > post-transcriptional rRNA modification > methylation
Lactuca sativa, MapMan bin assignment (PLAZA 5.0)

Identifier: 17.1.1.2.1
Parent bin: Protein biosynthesis > ribosome biogenesis > rRNA biosynthesis > post-transcriptional rRNA modification
Child terms with annotated genes: Protein biosynthesis > ribosome biogenesis > rRNA biosynthesis > post-transcriptional rRNA modification > methylation > rRNA adenosine dimethylase (DIM1A) (1); Protein biosynthesis > ribosome biogenesis > rRNA biosynthesis > post-transcriptional rRNA modification > methylation > rRNA adenosine dimethylase (DIM1B) (1); Protein biosynthesis > ribosome biogenesis > rRNA biosynthesis > post-transcriptional rRNA modification > methylation > rRNA adenosine dimethylase (PFC) (1); Protein biosynthesis > ribosome biogenesis > rRNA biosynthesis > post-transcriptional rRNA modification > methylation > rRNA guanosine methyltransferase (RID2/Bud23/WBSCR22) (1); Protein biosynthesis > ribosome biogenesis > rRNA biosynthesis > post-transcriptional rRNA modification > methylation > C/D small nucleolar ribonucleoprotein (snoRNP) rRNA methylation complex (9)

Protein biosynthesis > ribosome biogenesis > rRNA biosynthesis > post-transcriptional rRNA modification > methylation > rRNA adenosine dimethylase (DIM1A) (1):
Lsat_1_v5_gn_6_84020

Protein biosynthesis > ribosome biogenesis > rRNA biosynthesis > post-transcriptional rRNA modification > methylation > rRNA adenosine dimethylase (DIM1B) (1):
Lsat_1_v5_gn_4_151541

Protein biosynthesis > ribosome biogenesis > rRNA biosynthesis > post-transcriptional rRNA modification > methylation > rRNA adenosine dimethylase (PFC) (1):
- Lsat_1_v5_gn_7_8340

Protein biosynthesis > ribosome biogenesis > rRNA biosynthesis > post-transcriptional rRNA modification > methylation > rRNA guanosine methyltransferase (RID2/Bud23/WBSCR22) (1):
Lsat_1_v5_gn_8_69561

Protein biosynthesis > ribosome biogenesis > rRNA biosynthesis > post-transcriptional rRNA modification > methylation > C/D small nucleolar ribonucleoprotein (snoRNP) rRNA methylation complex (9):
- Lsat_1_v5_gn_1_29280
- Lsat_1_v5_gn_1_62020
- Lsat_1_v5_gn_2_95881
- Lsat_1_v5_gn_4_139420
- Lsat_1_v5_gn_4_76561
- Lsat_1_v5_gn_5_97280
- Lsat_1_v5_gn_8_59100
- Lsat_1_v5_gn_8_6881
- Lsat_1_v5_gn_9_57541
